L-valine biosynthesis in Acinetobacter guerrae

Class: Amino-acid biosynthesis. Proteins placed by automatic annotation (unreviewed entries).

Sub-pathway: L-valine from pyruvate
Step 1 of 4: acetolactate synthase (EC 2.2.1.6). Genes: D7V21_00115 (A0A3A8EZ69), ilvN (D7V21_00120, A0A3A8F4E8)
  2 pyruvate + H(+) = (2S)-2-acetolactate + CO2 [RHEA:25249]
Step 2 of 4: ketol-acid reductoisomerase (NADP(+)) (EC 1.1.1.86); ketol-acid reductoisomerase [NAD(P)(+)] (EC 1.1.1.383). Genes: ilvC (D7V21_00125, A0A3A8EMC4)
  (2R)-2,3-dihydroxy-3-methylbutanoate + NADP(+) = (2S)-2-acetolactate + NADPH + H(+) [RHEA:22068]
  (2R,3R)-2,3-dihydroxy-3-methylpentanoate + NADP(+) = (S)-2-ethyl-2-hydroxy-3-oxobutanoate + NADPH + H(+) [RHEA:13493]
Step 3 of 4: dihydroxy-acid dehydratase (EC 4.2.1.9). Genes: ilvD (D7V21_14925, A0A3A8EBV2)
  (2R)-2,3-dihydroxy-3-methylbutanoate = 3-methyl-2-oxobutanoate + H2O [RHEA:24809]
  (2R,3R)-2,3-dihydroxy-3-methylpentanoate = (S)-3-methyl-2-oxopentanoate + H2O [RHEA:27694]
Step 4 of 4: branched-chain-amino-acid transaminase (EC 2.6.1.42). Genes: ilvE (D7V21_08145, A0A3A8EH22)
  L-valine + 2-oxoglutarate = 3-methyl-2-oxobutanoate + L-glutamate [RHEA:24813]
  L-leucine + 2-oxoglutarate = 4-methyl-2-oxopentanoate + L-glutamate [RHEA:18321]
  L-isoleucine + 2-oxoglutarate = (S)-3-methyl-2-oxopentanoate + L-glutamate [RHEA:24801]
